5-phospho-alpha-D-ribose 1-diphosphate biosynthesis in Streptomyces pristinaespiralis ATCC 25486

Class: Metabolic intermediate biosynthesis. Proteins placed by automatic annotation (unreviewed entries).

Sub-pathway: 5-phospho-alpha-D-ribose 1-diphosphate from D-ribose 5-phosphate (route I)
Step 1 of 1: ribose-phosphate diphosphokinase (EC 2.7.6.1). Genes: prs (SSDG_02602, B5HBJ3)
  D-ribose 5-phosphate + ATP = 5-phospho-alpha-D-ribose 1-diphosphate + AMP + H(+) [RHEA:15609]
